CTP biosynthesis via de novo pathway in Modicisalibacter muralis

Class: Pyrimidine metabolism. Proteins placed by automatic annotation (unreviewed entries).

Sub-pathway: UDP from UMP (UMPK route)
Step 1 of 1: UMP kinase (EC 2.7.4.22). Genes: pyrH (SAMN05661010_03589, A0A1G9R3W4)
  UMP + ATP = UDP + ADP [RHEA:24400]

Sub-pathway: CTP from UDP
Step 2 of 2: CTP synthase (glutamine hydrolyzing) (EC 6.3.4.2). Genes: pyrG (SAMN05661010_01600, A0A1G9JS34)
  UTP + L-glutamine + ATP + H2O = CTP + L-glutamate + ADP + phosphate + 2 H(+) [RHEA:26426]
  UTP + NH4(+) + ATP = CTP + ADP + phosphate + 2 H(+) [RHEA:16597]
  L-glutamine + H2O = L-glutamate + NH4(+) [RHEA:15889]
